Basal transcription factors - Tinamus guttatus (white-throated tinamou)
KEGG pathway tgt03022
Organism: Tinamus guttatus (white-throated tinamou) (Eukaryotes > Animals > Birds > Palaeognathae)
Projected from a reference pathway through KEGG orthologs, so not all of it need apply to this organism.
Only part of this genome's gene assignments is listed here.
Class: Genetic Information Processing > Transcription

## Genes
* CDK7 (104573174): cyclin-dependent kinase 7 [K02202; EC 2.7.11.22, 2.7.11.23]
* TBPL2 (104565222): TATA box-binding protein-like protein 2 [K03120]
* TBP (104569381): TATA-box-binding protein isoform X1 [K03120]
* TBPL1 (104571673): TATA box-binding protein-like protein 1 isoform X1 [K03120]
* GTF2I (104566790): general transcription factor II-I-like [K03121]
* GTF2A1L (104565024): TFIIA-alpha and beta-like factor [K03122]
* GTF2A1 (104571532): transcription initiation factor IIA subunit 1 [K03122]
* GTF2A2 (104567866): transcription initiation factor IIA subunit 2 [K03123]
* GTF2B (104576955): transcription initiation factor IIB [K03124]
* TAF1 (104570347): transcription initiation factor TFIID subunit 1 isoform X1 [K03125; EC 2.3.1.48, 2.7.11.1]
* TAF12 (104573680): transcription initiation factor TFIID subunit 12 [K03126]
* TAF13 (104565209): transcription initiation factor TFIID subunit 13 [K03127]
* TAF2 (104570119): transcription initiation factor TFIID subunit 2 [K03128]
* TAF4 (104574194): transcription initiation factor TFIID subunit 4 [K03129]
* TAF4B (104577930): LOW QUALITY PROTEIN: transcription initiation factor TFIID subunit 4B [K03129]
* TAF5L (104573083): TAF5-like RNA polymerase II p300\/CBP-associated factor-associated factor 65 kDa subunit 5L [K03130]
* TAF5 (104577486): transcription initiation factor TFIID subunit 5 [K03130]
* TAF6 (104564824): transcription initiation factor TFIID subunit 6 [K03131]
* TAF7L (104576114): transcription initiation factor TFIID subunit 7-like [K03132]
* TAF10 (104580294): transcription initiation factor TFIID subunit 10 [K03134]
* TAF11 (104573227): transcription initiation factor TFIID subunit 11 [K03135]
* GTF2E1 (104564893): general transcription factor IIE subunit 1 [K03136]
* 104576874: general transcription factor IIE subunit 1-like [K03136]
* GTF2E2 (104564790): transcription initiation factor IIE subunit beta [K03137]
* GTF2F1 (104578515): general transcription factor IIF subunit 1 [K03138]
* GTF2H1 (104575387): general transcription factor IIH subunit 1 [K03141]
* GTF2H2 (104570200): LOW QUALITY PROTEIN: general transcription factor IIH subunit 2-like [K03142]
* GTF2H3 (104574849): general transcription factor IIH subunit 3 [K03143]
* CCNH (104578234): cyclin-H-like [K06634]
* MNAT1 (104580219): CDK-activating kinase assembly factor MAT1 [K10842]
* ERCC3 (104568410): TFIIH basal transcription factor complex helicase XPB subunit [K10843; EC 5.6.2.4]
* ERCC2 (104572644): TFIIH basal transcription factor complex helicase XPD subunit [K10844; EC 5.6.2.3]
* GTF2H5 (104578884): general transcription factor IIH subunit 5 [K10845]
* TAF8 (104576031): LOW QUALITY PROTEIN: transcription initiation factor TFIID subunit 8 [K14649]
* TAF3 (104576323): transcription initiation factor TFIID subunit 3 [K14650]
* TAF15 (104576590): TATA-binding protein-associated factor 2N [K14651]
